Organism: Halosegnis rubeus. Proteins placed by automatic annotation (unreviewed entries).

Sub-pathway: L-ornithine and urea from L-arginine
Step 1 of 1: arginase (EC 3.5.3.1). Genes: rocF (DM867_10905, A0A5N5U382)
  L-arginine + H2O = urea + L-ornithine [RHEA:20569]

Pathway: urea cycle (nitrogen metabolism) in Halosegnis rubeus.
